L-kynurenine degradation in Chitinophaga caeni

Class: Amino-acid degradation. Proteins placed by automatic annotation (unreviewed entries).

Sub-pathway: L-alanine and anthranilate from L-kynurenine
Step 1 of 1: kynureninase (EC 3.7.1.3). Genes: kynU (COR50_02640, A0A291QQB7)
  3-hydroxy-L-kynurenine + H2O = 3-hydroxyanthranilate + L-alanine + H(+) [RHEA:25143]
  L-kynurenine + H2O = anthranilate + L-alanine + H(+) [RHEA:16813]
